Clusters of the STRING functional association network
Organism: Natronobacterium gregoryi SP2

Symporter activity, and Amino acid permease: AFZ71850.1, AFZ72676.1, AFZ74170.1, AFZ74280.1, AFZ74786.1
Mixed, incl. Fluoride transmembrane transport, and Long-chain fatty acid metabolic process: crcB, crcB-2, AFZ72451.1, AFZ72452.1, AFZ72453.1, AFZ72454.1, AFZ72455.1
Mixed, incl. N-alpha-acetyl diaminobutyric acid deacetylase-like, and Aquaporin-like: AFZ71615.1, AFZ71616.1, dacZ, AFZ71618.1, AFZ72398.1, AFZ72865.1, AFZ72867.1, AFZ72871.1, AFZ73178.1, AFZ73180.1, AFZ73181.1, AFZ73182.1, AFZ74177.1
Mixed, incl. Aquaporin-like, and ATP-grasp fold, RimK-type: AFZ72398.1, AFZ72865.1, AFZ72867.1, AFZ72871.1, AFZ74177.1
Mixed, incl. Hydrolase activity, hydrolyzing N-glycosyl compounds, and UspA: AFZ71637.1, AFZ71682.1, AFZ71683.1, AFZ71684.1, AFZ71685.1, nth, AFZ71715.1, AFZ71716.1, AFZ71717.1, AFZ71718.1, AFZ71733.1, AFZ72007.1, AFZ72461.1, AFZ72969.1, AFZ73143.1, AFZ73144.1, AFZ73258.1, AFZ73259.1, nfo, AFZ73692.1, AFZ74216.1, AFZ74217.1, mutS-2, AFZ74351.1, AFZ74352.1, AFZ74789.1, AFZ74881.1, AFZ74882.1
Mixed, incl. HhH-GPD domain, and MutS domain I: AFZ71637.1, AFZ71682.1, AFZ71683.1, AFZ71684.1, AFZ71685.1, nth, AFZ71733.1, AFZ72007.1, nfo, AFZ73692.1, AFZ74216.1, AFZ74217.1, mutS-2, AFZ74351.1, AFZ74352.1, AFZ74881.1, AFZ74882.1
Mixed, incl. HhH-GPD domain, and MutS domain I: AFZ71637.1, nth, AFZ71733.1, AFZ72007.1, nfo, AFZ73692.1, AFZ74216.1, AFZ74217.1, mutS-2, AFZ74881.1, AFZ74882.1
Base-excision repair, AP site formation, and Xylose isomerase-like, TIM barrel domain: AFZ71637.1, nth, AFZ71733.1, AFZ72007.1, nfo, AFZ73692.1
Mostly uncharacterized, incl. dUTP metabolic process, and Peptidase family M20/M25/M40: AFZ71715.1, AFZ71716.1, AFZ71717.1, AFZ71718.1, AFZ72461.1, AFZ72969.1, AFZ73143.1, AFZ73144.1, AFZ73258.1, AFZ73259.1, AFZ74789.1
Ribosome: rpl1P, rplP0, rpl12p, rpl15p, rpl30p, rps5p, rpl18p, rpl19e, rpl32e, rpl6p, rps8p, rps14P, rpl5p, rps4e, rpl24p, rpl14p, rps17p, rpmC, rps3p, rpl22p, rps19p, rpl2p, rpl23, rpl4lp, rpl3p, rpl44e, rpl37ae, rps3ae, rps15p, rps10, rpl40e, rps12P, rps7, fusA, rpl31e, rplX, rpl10e, rps6e, rpl37e, rps24e, rps14, rpl21e, rps19e, rpl15e, rps13p, rps4p, rps11p, rpl18e, rpl13p, rps9p, rps2P, rpl7ae, rps28e, rpl24e, rpl11p, rps17E
UspA, and Cytosol: AFZ72461.1, AFZ72969.1, AFZ73258.1, AFZ73259.1, AFZ74789.1
Mixed, incl. ArgE/DapE/ACY1/CPG2/YscS, conserved site, and Metallochaperone activity: AFZ74173.1, AFZ74174.1, AFZ74175.1, AFZ74270.1, AFZ74271.1, AFZ74272.1, AFZ74273.1
Ribosome: rpl1P, rplP0, rpl12p, rpl15p, rpl30p, rps5p, rpl18p, rpl19e, rpl32e, rpl6p, rps8p, rpl5p, rps4e, rpl14p, rps17p, rpmC, rps3p, rpl22p, rps19p, rpl2p, rpl23, rpl3p, rpl44e, rpl37ae, rps3ae, rps15p, rpl40e, rps12P, rps7, fusA, rpl31e, rplX, rpl10e, rps6e, rpl37e, rps24e, rpl21e, rps19e, rpl15e, rps13p, rps4p, rps11p, rpl18e, rpl13p, rps9p, rps2P, rpl7ae, rps28e, rpl24e, rpl11p, rps17E
Mixed, incl. GAF and HTH_10 associated domain, and NodB homology domain: AFZ71379.1, AFZ71390.1, AFZ71466.1, AFZ71542.1, AFZ71605.1, AFZ71692.1, AFZ71694.1, AFZ71782.1, AFZ71924.1, AFZ72230.1, AFZ72415.1, AFZ72694.1, AFZ72744.1, AFZ72745.1, AFZ72746.1, AFZ72856.1, AFZ72941.1, AFZ73179.1, AFZ73412.1, AFZ73413.1, AFZ73415.1, AFZ73438.1, AFZ73620.1, AFZ74071.1, AFZ74094.1, AFZ74101.1, AFZ74104.1, AFZ74299.1, AFZ74365.1, AFZ74385.1, AFZ74453.1, AFZ74454.1, AFZ74455.1, AFZ74462.1, AFZ74463.1, AFZ74811.1, AFZ74885.1
Mixed, incl. GAF and HTH_10 associated domain, and NodB homology domain: AFZ71379.1, AFZ71390.1, AFZ71466.1, AFZ71542.1, AFZ71605.1, AFZ71692.1, AFZ71694.1, AFZ71782.1, AFZ71924.1, AFZ72230.1, AFZ72415.1, AFZ72694.1, AFZ72856.1, AFZ72941.1, AFZ73179.1, AFZ73438.1, AFZ73620.1, AFZ74071.1, AFZ74094.1, AFZ74101.1, AFZ74104.1, AFZ74299.1, AFZ74365.1, AFZ74385.1, AFZ74453.1, AFZ74454.1, AFZ74455.1, AFZ74462.1, AFZ74463.1, AFZ74811.1, AFZ74885.1
Mixed, incl. GAF and HTH_10 associated domain, and Restriction system: AFZ71379.1, AFZ71466.1, AFZ71542.1, AFZ71605.1, AFZ71782.1, AFZ71924.1, AFZ72230.1, AFZ72415.1, AFZ72694.1, AFZ72856.1, AFZ72941.1, AFZ73179.1, AFZ73620.1, AFZ74071.1, AFZ74094.1, AFZ74101.1, AFZ74365.1, AFZ74462.1, AFZ74463.1, AFZ74811.1, AFZ74885.1
Mixed, incl. GAF and HTH_10 associated domain, and Restriction system: AFZ71466.1, AFZ71542.1, AFZ71605.1, AFZ71924.1, AFZ72230.1, AFZ72415.1, AFZ72694.1, AFZ72941.1, AFZ73179.1, AFZ73620.1, AFZ74071.1, AFZ74101.1, AFZ74462.1, AFZ74463.1, AFZ74811.1, AFZ74885.1
Mixed, incl. GAF domain, and Restriction system: AFZ71466.1, AFZ71605.1, AFZ71924.1, AFZ72230.1, AFZ72415.1, AFZ73620.1, AFZ74101.1, AFZ74462.1, AFZ74463.1, AFZ74885.1
Mixed, incl. Restriction system, and Cell wall biogenesis: AFZ71924.1, AFZ72230.1, AFZ72415.1, AFZ73620.1, AFZ74101.1
Ribosome: rpl15p, rpl30p, rps5p, rpl18p, rpl19e, rpl32e, rpl6p, rps8p, rpl5p, rps4e, rpl14p, rps17p, rpmC, rps3p, rpl22p, rps19p, rpl2p, rpl23, rpl3p, rpl44e, rps3ae, rps15p, rpl40e, rps12P, rps7, fusA, rpl31e, rpl10e, rps6e, rps24e, rpl21e, rps19e, rpl15e, rps13p, rps4p, rps11p, rpl18e, rpl13p, rps9p, rps2P, rpl7ae, rps28e, rpl24e, rpl11p, rps17E
Ribosome: rpl15p, rpl30p, rps5p, rpl18p, rpl19e, rpl32e, rpl6p, rps8p, rpl5p, rpl14p, rpmC, rpl22p, rpl2p, rpl23, rpl3p, rpl44e, fusA, rpl31e, rpl10e, rpl21e, rpl15e, rpl13p, rpl11p
rRNA-binding, and Tr-type G domain, conserved site: rps5p, rpl32e, rpl6p, rps8p, rpl5p, rpl14p, rpl2p, rpl3p, fusA, rpl10e, rpl13p, rpl11p
Mixed, incl. NodB homology domain, and Helicase HerA, central domain: AFZ71390.1, AFZ71692.1, AFZ71694.1, AFZ73438.1, AFZ74104.1, AFZ74299.1, AFZ74385.1, AFZ74453.1, AFZ74454.1, AFZ74455.1
Mixed, incl. NodB homology domain, and NosL: AFZ71390.1, AFZ73438.1, AFZ74104.1, AFZ74299.1, AFZ74385.1
rRNA-binding: rps5p, rpl6p, rps8p, rpl5p, rpl14p, rpl2p
Mixed, incl. Thioredoxin-like superfamily, and Inositolphosphotransferase Aur1/Ipt1: AFZ71283.1, AFZ71284.1, AFZ71812.1, mre11, rad50, AFZ71866.1, AFZ71867.1, AFZ71868.1, AFZ71869.1, AFZ71992.1, AFZ72071.1, AFZ72072.1, AFZ72073.1, AFZ72074.1, AFZ72093.1, AFZ72300.1, cetZ-3, AFZ72581.1, AFZ72710.1, AFZ72716.1, AFZ72743.1, AFZ72974.1, AFZ73083.1, AFZ73426.1, AFZ73556.1, AFZ73557.1, AFZ73771.1, AFZ73843.1, yqeC, AFZ74346.1, AFZ74399.1, AFZ74465.1, AFZ74466.1, AFZ74467.1, AFZ74468.1, AFZ74477.1, AFZ74478.1, AFZ74814.1
Mostly uncharacterized, incl. Inositolphosphotransferase Aur1/Ipt1, and Solute-binding protein family 5: AFZ71283.1, AFZ71284.1, AFZ71812.1, mre11, rad50, AFZ71866.1, AFZ71867.1, AFZ71868.1, AFZ71869.1, AFZ71992.1, AFZ72093.1, AFZ72300.1, cetZ-3, AFZ72581.1, AFZ72710.1, AFZ72743.1, AFZ72974.1, AFZ73083.1, AFZ73426.1, AFZ73556.1, AFZ73557.1, AFZ73771.1, AFZ73843.1, AFZ74346.1, AFZ74399.1, AFZ74465.1, AFZ74466.1, AFZ74467.1, AFZ74468.1, AFZ74477.1, AFZ74478.1, AFZ74814.1
Mixed, incl. SCO1/SenC, and Double-strand break repair: AFZ71812.1, mre11, rad50, AFZ71992.1, AFZ72093.1, AFZ72300.1, cetZ-3, AFZ72743.1, AFZ73083.1, AFZ73556.1, AFZ73557.1, AFZ73843.1, AFZ74465.1, AFZ74466.1, AFZ74467.1, AFZ74468.1, AFZ74478.1
Mixed, incl. Double-strand break repair, and MFS_1 like family: AFZ71812.1, mre11, rad50, AFZ71992.1, AFZ72093.1, AFZ72300.1, cetZ-3, AFZ72743.1, AFZ73083.1, AFZ73843.1, AFZ74478.1
Mixed, incl. MFS_1 like family, and Helicase HerA, central domain: AFZ72093.1, AFZ72300.1, AFZ72743.1, AFZ73843.1, AFZ74478.1
Mixed, incl. Inositolphosphotransferase Aur1/Ipt1, and Solute-binding protein family 5: AFZ71283.1, AFZ71284.1, AFZ71866.1, AFZ71867.1, AFZ71868.1, AFZ71869.1, AFZ72581.1, AFZ72710.1, AFZ72974.1, AFZ73426.1, AFZ73771.1, AFZ74346.1, AFZ74399.1, AFZ74477.1, AFZ74814.1
Mixed, incl. Inositolphosphotransferase Aur1/Ipt1, and MazG nucleotide pyrophosphohydrolase domain: AFZ71866.1, AFZ71867.1, AFZ71868.1, AFZ71869.1, AFZ72581.1, AFZ72710.1, AFZ72974.1, AFZ73426.1
Mixed, incl. MmeI-like, DNA-methyltransferase domain, and Major Facilitator Superfamily: AFZ73771.1, AFZ74346.1, AFZ74399.1, AFZ74477.1, AFZ74814.1
Mixed, incl. AraC-like ligand binding domain, and Acetylpyruvate hydrolase activity: AFZ74388.1, AFZ74389.1, AFZ74390.1, AFZ74391.1, AFZ74392.1
Mostly uncharacterized, incl. Amidohydrolase 3, and E3 Ubiquitin ligase: AFZ72330.1, AFZ72331.1, AFZ72332.1, AFZ72333.1, fxsA, AFZ72935.1, AFZ72936.1, AFZ73500.1, AFZ73501.1, AFZ74102.1, AFZ74103.1
Mixed, incl. Amidohydrolase 3, and E3 Ubiquitin ligase: AFZ72330.1, AFZ72331.1, AFZ72332.1, AFZ72333.1, fxsA
Mixed, incl. Ribonuclease H-like superfamily, and Homeobox-like domain superfamily: AFZ71325.1, AFZ71432.1, AFZ71713.1, AFZ71728.1, AFZ71750.1, AFZ71851.1, AFZ71882.1, AFZ72152.1, AFZ72290.1, AFZ72337.1, AFZ72394.1, AFZ72411.1, AFZ72475.1, AFZ72476.1, AFZ72477.1, AFZ72485.1, AFZ72538.1, AFZ72591.1, AFZ72718.1, AFZ72722.1, AFZ72723.1, AFZ72724.1, AFZ72840.1, AFZ72980.1, AFZ72981.1, AFZ72982.1, AFZ72983.1, AFZ73274.1, AFZ73275.1, AFZ73276.1, AFZ73277.1, AFZ73334.1, AFZ73376.1, AFZ73638.1, AFZ73639.1, AFZ73762.1, AFZ73864.1, AFZ73865.1, AFZ73866.1, AFZ73882.1, AFZ73998.1, AFZ73999.1, AFZ74099.1, AFZ74167.1, AFZ74176.1, AFZ74233.1, AFZ74263.1, AFZ74264.1, AFZ74375.1, AFZ74376.1, AFZ74400.1, AFZ74401.1, AFZ74445.1, AFZ74664.1, AFZ74826.1, AFZ74830.1, AFZ74831.1, AFZ74832.1, AFZ74855.1
Mixed, incl. Tc1-like transposase, DDE domain, and Transposase, IS4-like: AFZ71325.1, AFZ71432.1, AFZ71713.1, AFZ71728.1, AFZ71750.1, AFZ71851.1, AFZ71882.1, AFZ72152.1, AFZ72290.1, AFZ72394.1, AFZ72411.1, AFZ72475.1, AFZ72476.1, AFZ72477.1, AFZ72485.1, AFZ72538.1, AFZ72591.1, AFZ72840.1, AFZ72980.1, AFZ72981.1, AFZ72982.1, AFZ72983.1, AFZ73274.1, AFZ73275.1, AFZ73276.1, AFZ73277.1, AFZ73334.1, AFZ73376.1, AFZ73864.1, AFZ73865.1, AFZ73866.1, AFZ73998.1, AFZ73999.1, AFZ74099.1, AFZ74167.1, AFZ74176.1, AFZ74233.1, AFZ74263.1, AFZ74264.1, AFZ74375.1, AFZ74376.1, AFZ74400.1, AFZ74401.1, AFZ74445.1, AFZ74664.1, AFZ74855.1
Mixed, incl. Tc1-like transposase, DDE domain, and Transposase, IS4-like: AFZ71325.1, AFZ71432.1, AFZ71882.1, AFZ72290.1, AFZ72411.1, AFZ72591.1, AFZ72840.1, AFZ72980.1, AFZ72981.1, AFZ72982.1, AFZ72983.1, AFZ73274.1, AFZ73275.1, AFZ73276.1, AFZ73277.1, AFZ73334.1, AFZ73376.1, AFZ73864.1, AFZ73865.1, AFZ73866.1, AFZ73998.1, AFZ73999.1, AFZ74099.1, AFZ74233.1, AFZ74263.1, AFZ74264.1, AFZ74375.1, AFZ74400.1, AFZ74401.1, AFZ74445.1, AFZ74664.1
Tc1-like transposase, DDE domain, and Transposase, IS4-like: AFZ71325.1, AFZ71432.1, AFZ71882.1, AFZ72290.1, AFZ72411.1, AFZ72591.1, AFZ72840.1, AFZ72980.1, AFZ72981.1, AFZ72982.1, AFZ72983.1, AFZ73334.1, AFZ73376.1, AFZ73864.1, AFZ73865.1, AFZ73866.1, AFZ73998.1, AFZ73999.1, AFZ74099.1, AFZ74233.1, AFZ74375.1, AFZ74400.1, AFZ74401.1, AFZ74445.1, AFZ74664.1
